phospholipid desaturation

Organism: Zea mays CML247
Source: MaizeGDB_E2P2_CML247 E2P2 pathway table (computationally predicted pathway/genome database)

Identifier: PWY-762
Synonyms: fatty acid desaturation; polyunsaturated phospholipid biosynthesis
Pathway class: Phospholipid Biosynthesis
Evidence in the reference record: experimental
References: PMID 10677432

Summary (from the reference record of this pathway):
Fatty acids constitute a major component of plant membranes in the form of glycerolipids, mainly phosphoglycerolipids and glycosylglycerolipids. The majority of them have C16 or C18 carbon chains and are attached to the sn-1 and sn-2 positions of the glycerol backbone. In Arabidopsis, the major fatty acids are C16:0, C16:1, C16:2, C16:3, C18:1, C18:2, and C18:3. Unsaturated fatty acids are significant to membrane functions such as photosynthesis and cold tolerance. C16:3 and C18:3 together make up more than 90% of the fatty acid content of monogalactosyldiacylglycerol (MGDG), a major glycosylglycerolipid of leaf chloroplast membranes. C18:1 is desaturated from C18:0 in the form of stearoyl-ACP (oleate biosynthesis I (plants)) and is subsequently incorporated into glycerolipids. The rest of the unsaturated fatty acids, C16:1, C16:2, C16:3, C18:2 and C18:3, on the other hand, are desaturated from C16:0 or C18:1 after C16:0 and C18:1 are incorporated into glycerolipids. These latter desaturation processes are catalyzed by membrane-bound fatty acid desaturases, and occur in chloroplasts and ER. Fatty acid desaturation is best studied in Arabidopsis using desaturase mutants. The desaturation of phosphatidylglycerol occurs in the chloroplast, and the desaturation of phosphatidylcholine occurs in the ER. Note that desaturation occurs on both sn-1 and sn-2 acyl chains, and that the order of the desaturation steps on one chain versus the other is not known. Here, all the possible steps are presented.

Reactions in order:
1. 1-oleoyl-2-oleoyl-phosphatidylcholine + dioxygen + 2 ferrocytochrome b5 + 2 H+ => 1-linoleoyl-2-oleoyl-phosphatidylcholine + 2 H2O + 2 ferricytochrome b5 (EC 1.14.19.22; RXN-8320)
   no enzyme is linked to this step in the database
2. 1-linoleoyl-2-oleoyl-phosphatidylcholine + dioxygen + 2 ferrocytochrome b5 + 2 H+ => 1-α-linolenoyl-2-oleoyl-phosphatidylcholine + 2 H2O + 2 ferricytochrome b5 (EC 1.14.19.25; RXN-8321)
   no enzyme is linked to this step in the database
3. 1-α-linolenoyl-2-oleoyl-phosphatidylcholine + dioxygen + 2 ferrocytochrome b5 + 2 H+ => 1-α-linolenoyl-2-linoleoyl-phosphatidylcholine + 2 H2O + 2 ferricytochrome b5 (EC 1.14.19.22; RXN-8330)
   no enzyme is linked to this step in the database
4. 1-oleoyl-2-oleoyl-phosphatidylcholine + dioxygen + 2 ferrocytochrome b5 + 2 H+ => 1-oleoyl-2-linoleoyl-phosphatidylcholine + 2 H2O + 2 ferricytochrome b5 (EC 1.14.19.22; RXN-8327)
   no enzyme is linked to this step in the database
5. 1-oleoyl-2-linoleoyl-phosphatidylcholine + dioxygen + 2 ferrocytochrome b5 + 2 H+ => 1-linoleoyl-2-linoleoyl-phosphatidylcholine + 2 H2O + 2 ferricytochrome b5 (EC 1.14.19.22; RXN-8322)
   no enzyme is linked to this step in the database
6. 1-linoleoyl-2-linoleoyl-phosphatidylcholine + dioxygen + 2 ferrocytochrome b5 + 2 H+ => 1-α-linolenoyl-2-linoleoyl-phosphatidylcholine + 2 H2O + 2 ferricytochrome b5 (EC 1.14.19.25; RXN-8323)
   no enzyme is linked to this step in the database
7. 1-α-linolenoyl-2-linoleoyl-phosphatidylcholine + dioxygen + 2 ferrocytochrome b5 + 2 H+ => 1-α-linolenoyl-2-α-linolenoyl-phosphatidylcholine + 2 H2O + 2 ferricytochrome b5 (EC 1.14.19.25; RXN-8331)
   no enzyme is linked to this step in the database
   follows step 3
8. 1-oleoyl-2-linoleoyl-phosphatidylcholine + dioxygen + 2 ferrocytochrome b5 + 2 H+ => 1-oleoyl-2-α-linolenoyl-phosphatidylcholine + 2 H2O + 2 ferricytochrome b5 (EC 1.14.19.25; RXN-8326)
   no enzyme is linked to this step in the database
   follows step 4
9. 1-oleoyl-2-α-linolenoyl-phosphatidylcholine + dioxygen + 2 ferrocytochrome b5 + 2 H+ => 1-linoleoyl-2-α-linolenoyl-phosphatidylcholine + 2 H2O + 2 ferricytochrome b5 (EC 1.14.19.22; RXN-8324)
   no enzyme is linked to this step in the database
10. 1-linoleoyl-2-oleoyl-phosphatidylcholine + dioxygen + 2 ferrocytochrome b5 + 2 H+ => 1-linoleoyl-2-linoleoyl-phosphatidylcholine + 2 H2O + 2 ferricytochrome b5 (EC 1.14.19.22; RXN-8328)
   no enzyme is linked to this step in the database
   follows step 1
11. 1-linoleoyl-2-linoleoyl-phosphatidylcholine + dioxygen + 2 ferrocytochrome b5 + 2 H+ => 1-linoleoyl-2-α-linolenoyl-phosphatidylcholine + 2 H2O + 2 ferricytochrome b5 (EC 1.14.19.25; RXN-8329)
   no enzyme is linked to this step in the database
   follows step 5
12. 1-linoleoyl-2-α-linolenoyl-phosphatidylcholine + dioxygen + 2 ferrocytochrome b5 + 2 H+ => 1-α-linolenoyl-2-α-linolenoyl-phosphatidylcholine + 2 H2O + 2 ferricytochrome b5 (EC 1.14.19.25; RXN-8325)
   no enzyme is linked to this step in the database
   follows step 9
13. 1-oleoyl-2-palmitoyl-phosphatidylglycerol + dioxygen + 2 reduced ferredoxin [iron-sulfur] cluster + 2 H+ => 1-linoleoyl-2-palmitoyl-phosphatidylglycerol + 2 H2O + 2 oxidized ferredoxin [iron-sulfur] cluster (EC 1.14.19.23; RXN-8316)
   no enzyme is linked to this step in the database
14. 1-linoleoyl-2-palmitoyl-phosphatidylglycerol + dioxygen + 2 reduced ferredoxin [iron-sulfur] cluster + 2 H+ => 1-α-linolenoyl-2-palmitoyl-phosphatidylglycerol + 2 H2O + 2 oxidized ferredoxin [iron-sulfur] cluster (EC 1.14.19.35; RXN-8317)
   no enzyme is linked to this step in the database
15. 1-α-linolenoyl-2-palmitoyl-phosphatidylglycerol + dioxygen + 2 reduced ferredoxin [iron-sulfur] cluster + 2 H+ => 1-α-linolenoyl-2-(3E)-hexadecenoyl-phosphatidylglycerol + 2 H2O + 2 oxidized ferredoxin [iron-sulfur] cluster (EC 1.14.19.43; RXN-8319)
   no enzyme is linked to this step in the database
16. 1-oleoyl-2-palmitoyl-phosphatidylglycerol + dioxygen + 2 reduced ferredoxin [iron-sulfur] cluster + 2 H+ => 1-oleoyl-2-(3E)-hexadecenoyl-phosphatidylglycerol + 2 H2O + 2 oxidized ferredoxin [iron-sulfur] cluster (EC 1.14.19.43; RXN-1725)
   enzyme: palmitoyl-[glycerolipid] 3-(E)-desaturase, encoded by Zm00023ab425150, Zm00023ab425180
17. 1-oleoyl-2-(3E)-hexadecenoyl-phosphatidylglycerol + dioxygen + 2 reduced ferredoxin [iron-sulfur] cluster + 2 H+ => 1-linoleoyl-2-(3E)-hexadecenoyl-phosphatidylglycerol + 2 H2O + 2 oxidized ferredoxin [iron-sulfur] cluster (EC 1.14.19.23; RXN-1726)
   enzyme: acyl-lipid (n+3)-(Z)-desaturase (ferredoxin), encoded by Zm00023ab042640
18. 1-linoleoyl-2-palmitoyl-phosphatidylglycerol + dioxygen + 2 reduced ferredoxin [iron-sulfur] cluster + 2 H+ => 1-linoleoyl-2-(3E)-hexadecenoyl-phosphatidylglycerol + 2 H2O + 2 oxidized ferredoxin [iron-sulfur] cluster (EC 1.14.19.43; RXN-8318)
   no enzyme is linked to this step in the database
   follows step 13
19. 1-linoleoyl-2-(3E)-hexadecenoyl-phosphatidylglycerol + dioxygen + 2 reduced ferredoxin [iron-sulfur] cluster + 2 H+ => 1-α-linolenoyl-2-(3E)-hexadecenoyl-phosphatidylglycerol + 2 H2O + 2 oxidized ferredoxin [iron-sulfur] cluster (EC 1.14.19.35; RXN-1727)
   enzyme: sn-2 acyl-lipid omega-3 desaturase (ferredoxin), encoded by Zm00023ab014320, Zm00023ab115060, Zm00023ab407900
   follows step 17
20. 1-palmitoyl-2-oleoyl-phosphatidylcholine + dioxygen + 2 ferrocytochrome b5 + 2 H+ => 1-palmitoyl-2-linoleoyl-phosphatidylcholine + 2 H2O + 2 ferricytochrome b5 (EC 1.14.19.22; RXN-8360)
   no enzyme is linked to this step in the database
21. 1-palmitoyl-2-linoleoyl-phosphatidylcholine + dioxygen + 2 ferrocytochrome b5 + 2 H+ => 1-palmitoyl-2-α-linolenoyl-phosphatidylcholine + 2 H2O + 2 ferricytochrome b5 (EC 1.14.19.25; RXN-8361)
   no enzyme is linked to this step in the database

Genes (6): Zm00023ab425150, Zm00023ab425180, Zm00023ab042640, Zm00023ab014320, Zm00023ab115060, Zm00023ab407900
